Organism: Amblyomma americanum. Proteins placed by automatic annotation (unreviewed entries).

Other members. Genes: A0A0C9RTU0

Pathway: protein sumoylation (protein modification) in Amblyomma americanum.
